Organism: Acidianus brierleyi. Proteins placed by automatic annotation (unreviewed entries).

Other members. Genes: DFR85_14610 (A0A2U9II77)

Pathway: fatty acid beta-oxidation (lipid metabolism) in Acidianus brierleyi.
